Organism: Leucocoprinus leucothites. Proteins placed by automatic annotation (unreviewed entries).

Other members. Genes: D9756_005069 (A0A8H5G907)

Pathway: IMP biosynthesis via salvage pathway (purine metabolism) in Leucocoprinus leucothites.
